Path2Models BMID000000141818: Biosynthesis of unsaturated fatty acids
Organism: Acinetobacter sp. (strain JCM 1667 / KCTC 23045 / DR1)
12 reactions and 18 genes.
The model assigns no subsystems; reactions are grouped by the KEGG pathway of their KEGG reaction, so a group may be only a fragment of its pathway. Arrows are two-way because the pipeline did not curate directions.

- H(+) + NADH(2-) + (2E)-Octadecenoyl-[acp] ⇌ Octadecanoyl-[acyl-carrier protein] + NAD(+) in the intracellular. R07765 (EC 1.3.1.93), encoded by AOLE_RS16785 [AOLE_16760].
- Oleoyl-[acyl-carrier protein] + 2 H2O + an oxidized electron acceptor ⇌ Octadecanoyl-[acyl-carrier protein] + AH2 + dioxygen in the intracellular. Acyl-[acyl-carrier-protein],hydrogen-donor:oxygen oxidoreductase (EC 1.14.19.2), encoded by AOLE_RS02930 [AOLE_02830] or AOLE_RS06185 [AOLE_06035].
- 2 H(+) + 2 ferrocytochrome b5 + stearoyl-CoA(4-) + dioxygen ⇌ 2 ferricytochrome b5 + 2 H2O + oleoyl-CoA(4-) in the intracellular. steroyl-CoA,hydrogen-donor:oxygen oxidoreductase (EC 1.14.19.1), encoded by AOLE_RS02930 [AOLE_02830] or AOLE_RS06185 [AOLE_06035].
- H2O + oleoyl-CoA(4-) ⇌ H(+) + CoA + oleate in the intracellular. Oleoyl-CoA hydrolase (EC 3.1.2.-, 3.1.2.2, 3.1.2.20), encoded by AOLE_RS02070 [AOLE_02040] or AOLE_RS14395 [AOLE_14415].
- H2O + (2E)-Octadecenoyl-[acp] ⇌ 3-Hydroxyoctadecanoyl-[acp] in the intracellular. R07764 (EC 4.2.1.134), encoded by fabZ [AOLE_07355].
- H(+) + 3-Oxostearoyl-[acp] + NADPH ⇌ 3-Hydroxyoctadecanoyl-[acp] + NADP(+) in the intracellular. R07763 (EC 1.1.1.100), encoded by AOLE_RS07060 [AOLE_06920] or AOLE_RS08660 [AOLE_08550] or AOLE_RS11670 [AOLE_11635] or fabG [AOLE_15575] or AOLE_RS16835 [AOLE_16810].
- H(+) + 3-oxooctadecanoyl-CoA(4-) + NADPH ⇌ 3-hydroxyoctadecanoyl-CoA(4-) + NADP(+) in the intracellular. R07759 (EC 1.1.1.-, 1.1.1.211, 1.1.1.330), encoded by AOLE_RS07060 [AOLE_06920] or AOLE_RS08660 [AOLE_08550] or AOLE_RS11670 [AOLE_11635] or fabG [AOLE_15575] or AOLE_RS16835 [AOLE_16810].
- CO(2) + 3-Oxostearoyl-[acp] + holo-[acyl-carrier protein] ⇌ carboxyacetyl-[acyl-carrier protein] + palmitoyl-[acyl-carrier protein] in the intracellular. R07762 (EC 2.3.1.179, 2.3.1.199, 2.3.1.41), encoded by AOLE_RS16830 [AOLE_16805] or AOLE_RS15365 [AOLE_15395] or AOLE_RS16845 [AOLE_16820].
- H2O + (2E,6Z,9Z,12Z,15Z,18Z)-Tetracosahexa-2,6,9,12,15,18-enoyl-CoA ⇌ (6Z,9Z,12Z,15Z,18Z)-3-Hydroxytetracosapenta-6,9,12,15,18-enoyl-CoA in the intracellular. R07951 (EC 4.2.1.-), encoded by AOLE_RS03060 [AOLE_02960] or fadB [AOLE_17905].
- H2O + palmitoyl-CoA ⇌ H(+) + palmitate + CoA in the intracellular. Palmitoyl-CoA hydrolase (EC 3.1.2.2, 3.1.2.22), encoded by AOLE_RS02685 [AOLE_02590] or AOLE_RS02070 [AOLE_02040] or AOLE_RS14395 [AOLE_14415] or AOLE_RS18415 [AOLE_18375].
- H2O + stearoyl-CoA(4-) ⇌ H(+) + CoA + stearate in the intracellular. Stearoyl-CoA hydrolase (EC 3.1.2.2, 3.1.2.20), encoded by AOLE_RS02070 [AOLE_02040] or AOLE_RS14395 [AOLE_14415].
- H2O + (2E,6Z,9Z,12Z,15Z,18Z,21Z)-Tetracosahepta-2,6,9,12,15,18,21-enoyl- CoA ⇌ (6Z,9Z,12Z,15Z,18Z,21Z)-3-Hydroxytetracosahexa-6,9,12,15,18,21- enoyl-CoA in the intracellular. R07935 (EC 4.2.1.-, 4.2.1.74), encoded by AOLE_RS03060 [AOLE_02960] or fadB [AOLE_17905].